Organism: Brachypodium distachyon
Source: MapMan bin assignment (PLAZA 5.0)

Subgroup 1 (1):
LOC100840523

Regulatory kinase (1):
LOC100839068

MapMan bin: Carbohydrate metabolism > gluconeogenesis > pyruvate orthophosphate dikinase activity
Identifier: 3.10.2
Parent bin: Carbohydrate metabolism > gluconeogenesis
Child terms with annotated genes: Carbohydrate metabolism > gluconeogenesis > pyruvate orthophosphate dikinase activity > pyruvate orthophosphate dikinase (1); Carbohydrate metabolism > gluconeogenesis > pyruvate orthophosphate dikinase activity > regulatory pyruvate orthophosphate dikinase kinase (1)
